Organism: Thermoanaerobacter siderophilus SR4. Proteins placed by automatic annotation (unreviewed entries).

Member: glycerol-3-phosphate dehydrogenase [NAD(P)(+)] (EC 1.1.1.94); glycerol-3-phosphate dehydrogenase (NAD(+)) (EC 1.1.1.8). Genes: gpsA (ThesiDRAFT1_2034, I9AFY2)
  sn-glycerol 3-phosphate + NAD(+) = dihydroxyacetone phosphate + NADH + H(+) [RHEA:11092]
  sn-glycerol 3-phosphate + NADP(+) = dihydroxyacetone phosphate + NADPH + H(+) [RHEA:11096]

Pathway: glycerophospholipid metabolism (membrane lipid metabolism) in Thermoanaerobacter siderophilus SR4.
